Fatty acid metabolism in Sousa chinensis

Class: Lipid metabolism. Proteins placed by automatic annotation (unreviewed entries).

Member: palmitoyl-CoA hydrolase (EC 3.1.2.2). Genes: DBR06_SOUSAS210396 (A0A484GMW0)
  hexadecanoyl-CoA + H2O = hexadecanoate + CoA + H(+) [RHEA:16645]
  tetradecanoyl-CoA + H2O = tetradecanoate + CoA + H(+) [RHEA:40119]
  dodecanoyl-CoA + H2O = dodecanoate + CoA + H(+) [RHEA:30135]
  butanoyl-CoA + H2O = butanoate + CoA + H(+) [RHEA:40111]
